RNA degradation - Gilvimarinus sp. DA14
KEGG pathway gil03018
Organism: Gilvimarinus sp. DA14 (Prokaryotes > Bacteria > other Gammaproteobacteria > Gilvimarinus)
Derived from the reference map by orthology, which does not show that the pathway is active here.
Only part of this genome's gene assignments is listed here.
Class: Genetic Information Processing > Folding, sorting and degradation

## Genes
* ppk1 (NHM04_09360): polyphosphate kinase [K00937; EC 2.7.4.1]
* pnp (NHM04_12955): polyribonucleotide nucleotidyltransferase [K00962; EC 2.7.7.8]
* pcnB (NHM04_16010): poly(A) polymerase [K00970; EC 2.7.7.19]
* eno (NHM04_16870): phosphopyruvate hydratase [K01689; EC 4.2.1.11]
* rho (NHM04_12445): transcription termination factor Rho [K03628]
* recQ (NHM04_15750): ATP-dependent DNA helicase RecQ [K03654; EC 5.6.2.4]
* hfq (NHM04_07465): RNA chaperone Hfq [K03666]
* rhlB (NHM04_16385): ATP-dependent RNA helicase RhlB [K03732; EC 5.6.2.7]
* dnaK (NHM04_00235): molecular chaperone DnaK [K04043]
* groL (NHM04_16415): chaperonin GroEL [K04077; EC 5.6.1.7]
* NHM04_01260: DEAD/DEAH box helicase [K05592; EC 5.6.2.7]
* rne (NHM04_01745): ribonuclease E [K08300; EC 3.1.26.12]
* rnr (NHM04_06970): ribonuclease R [K12573; EC 3.1.13.1]
